# Hedgehog signaling pathway - fly - Colias croceus (clouded yellow)
KEGG pathway ccrc04341
Organism: Colias croceus (clouded yellow) (Eukaryotes > Animals > Insects > Lepidoptera)
Genes are placed on KEGG's reference pathway by orthology. The organism may not use every step.
Class: Environmental Information Processing > Signal transduction

[Interactions and regulation (reference wiring, genes placed by orthology)]
- ptc inhibits smo.
- hh activates ptc by binding.
- Su(fu) binds ci.
- cos binds ci, fu, Pka-C1 group (Pka-C1, 123692024 [PKA], 123692027 [PKA], 123705810 [PKA]), CKIalpha/gish/dco and sgg.
- sgg activates ci by phosphorylation.
- CKIalpha/gish/dco activates ci by phosphorylation.
- Pka-C1 group activates ci by phosphorylation.
- Smurf activates ptc.
- fu inhibits Su(fu).
- fu activates cos and ci by phosphorylation.
- Su(fu) inhibits ci.
- cos binds smo.
- CKIalpha/gish/dco activates smo by phosphorylation.
- Pka-C1 group activates smo by phosphorylation.
- Gprk2 activates smo by phosphorylation.
- The complex of slmb + Cul1 + SkpA + Roc1a ubiquitinates ci.
- ci represses expression of rdx/123701376 [SPOP], ptc, dpp and Inv/123704114 [EN].
- The complex of Cul3 + rdx/123701376 [SPOP] ubiquitinates ci.
- ci induces expression of rdx/123701376 [SPOP], ptc, dpp and Inv/123704114 [EN].

[Genes]
- ptc (123705774): protein patched [K06225]
- smo (123697982): protein smoothened isoform X1 [K06226]
- cos (123693499): kinesin-like protein costa [K06227]
- fu (123690885): serine/threonine-protein kinase fused isoform X1 [K06228; EC 2.7.11.1]
- 123692024: cAMP-dependent protein kinase catalytic subunit alpha-like [K04345; EC 2.7.11.11]
- 123692027: cAMP-dependent protein kinase catalytic subunit 1-like [K04345; EC 2.7.11.11]
- Pka-C1 (123696640): cAMP-dependent protein kinase catalytic subunit 1 [K04345; EC 2.7.11.11]
- 123705810: cAMP-dependent protein kinase catalytic subunit 1-like [K04345; EC 2.7.11.11]
- CKIalpha (123702958): casein kinase I-like isoform X1 [K08957; EC 2.7.11.1]
- gish (123698766): casein kinase I isoform X1 [K08958; EC 2.7.11.1]
- dco (123695434): casein kinase I [K08960; EC 2.7.11.1]
- sgg (123697404): glycogen synthase kinase-3 beta isoform X1 [K03083; EC 2.7.11.26]
- ci (123703471): transcriptional activator cubitus interruptus isoform X1 [K16799]
- Su(fu) (123702153): suppressor of fused homolog [K06229]
- slmb (123702325): F-box/WD repeat-containing protein 11 isoform X1 [K03362]
- Cul1 (123704014): cullin-1 [K03347]
- SkpA (123692167): S-phase kinase-associated protein 1 [K03094]
- Roc1a (123692168): RING-box protein 1A [K03868; EC 2.3.2.32]
- rdx (123693057): protein roadkill isoform X1 [K10523]
- 123701376: speckle-type POZ protein-like [K10523]
- dpp (123693501): protein decapentaplegic [K04662]
- Inv (123704108): homeobox protein invected-like isoform X1 [K09319]
- 123704114: segmentation polarity homeobox protein engrailed-like [K09319]
- hh (123693340): tiggy-winkle hedgehog protein [K06224]
- disp (123692539): protein dispatched [K24680]
- Smurf (123695312): E3 ubiquitin-protein ligase SMURF2 [K04678; EC 2.3.2.26]
- Gprk2 (123702881): G protein-coupled receptor kinase 2 isoform X1 [K08291; EC 2.7.11.16]
- Cul3 (123705901): cullin-3-A [K03869]
